Organism: Gasterosteus aculeatus aculeatus. Proteins placed by automatic annotation (unreviewed entries).

Member: non-specific serine/threonine protein kinase (EC 2.7.11.1). Genes: ENSGACG00000002685.3 (G3NDW9)
  L-seryl-[protein] + ATP = O-phospho-L-seryl-[protein] + ADP + H(+) [RHEA:17989]
  L-threonyl-[protein] + ATP = O-phospho-L-threonyl-[protein] + ADP + H(+) [RHEA:46608]
Other members. Genes: ENSGACG00000000584.2 (G3N630), ENSGACG00000000750.2 (G3N6P5), ENSGACG00000000895.2 (G3N788), ENSGACG00000000920.2 (G3N7B6), ENSGACG00000001275.2 (G3N8M5), ENSGACG00000001299.2 (G3N8Q5), ENSGACG00000001668.2 (G3NA41), ENSGACG00000001722.2 (G3NAC9), ENSGACG00000001746.2 (G3NAH1), ENSGACG00000001862.2 (G3NAS4), ENSGACG00000002019.2 (G3NBC5), ENSGACG00000002095.2 (G3NBM7), ENSGACG00000002183.2 (G3NBZ3), ENSGACG00000002184.2 (G3NBZ9), ENSGACG00000002222.2 (G3NC37), ENSGACG00000002375.2 (G3NCP7), ENSGACG00000002544.2 (G3NDD0), ENSGACG00000002638.2 (G3NDQ6), ENSGACG00000002972.2 (G3NEZ1), ENSGACG00000003395.2 (G3NGI4), ENSGACG00000003397.2 (G3NGI5), ENSGACG00000003396.2 (G3NGJ2), ENSGACG00000003517.2 (G3NH09), ENSGACG00000003541.2 (G3NH28), ENSGACG00000003863.2 (G3NIB0), ENSGACG00000003890.2 (G3NIE4), ENSGACG00000004384.2 (G3NKE0), ENSGACG00000004740.2 (G3NLP4), ENSGACG00000004840.2 (G3NM76), ENSGACG00000005080.2 (G3NN02), ENSGACG00000005209.3 (G3NNH8), ENSGACG00000005453.2 (G3NPD7), ENSGACG00000005504.2 (G3NPM0), ENSGACG00000005875.2 (G3NR11), ENSGACG00000006056.2 (G3NRQ1), ENSGACG00000006082.2 (G3NRT4), ENSGACG00000006161.2 (G3NS35), ENSGACG00000006449.2 (G3NT78), ENSGACG00000006651.2 (G3NTZ9), ENSGACG00000006677.2 (G3NU23), ENSGACG00000007003.2 (G3NVC6), ENSGACG00000007059.2 (G3NVJ4), ENSGACG00000007095.2 (G3NVN2), ENSGACG00000007229.2 (G3NW73), ENSGACG00000007356.2 (G3NWN0), ENSGACG00000007464.3 (G3NX84), ENSGACG00000007527.2 (G3NXB1), ENSGACG00000007710.2 (G3NY10), ENSGACG00000007912.2 (G3NYS4), ENSGACG00000008025.3 (G3NZ64), ENSGACG00000008105.2 (G3NZF3), ENSGACG00000008285.2 (G3P029), ENSGACG00000008335.2 (G3P0A0), ENSGACG00000008546.2 (G3P117), ENSGACG00000008687.2 (G3P1J7), ENSGACG00000008745.2 (G3P1T6), ENSGACG00000008782.2 (G3P1X9), ENSGACG00000008789.2 (G3P206), ENSGACG00000008993.2 (G3P2R2), ENSGACG00000009060.2 (G3P2Y7), ENSGACG00000009576.2 (G3P4W4), ENSGACG00000009833.2 (G3P5Z5), ENSGACG00000009903.2 (G3P654), ENSGACG00000010539.2 (G3P8L9), ENSGACG00000010838.2 (G3P9R7), ENSGACG00000011193.2 (G3PB26), ENSGACG00000011402.2 (G3PBX0), ENSGACG00000011728.2 (G3PD38), ENSGACG00000011938.2 (G3PDX5), ENSGACG00000012153.2 (G3PER6), ENSGACG00000012336.2 (G3PFG3), ENSGACG00000012371.2 (G3PFI4), ENSGACG00000025160.1 (G3PFK0), ENSGACG00000012438.2 (G3PFT3), ENSGACG00000012522.2 (G3PG46), ENSGACG00000012722.2 (G3PGT2), ENSGACG00000012853.4 (G3PHC9), ENSGACG00000012903.2 (G3PHI1), ENSGACG00000013059.2 (G3PI41), ENSGACG00000013265.2 (G3PIV2), ENSGACG00000013311.2 (G3PJ15), RNF8 (G3PJP4), ENSGACG00000013627.2 (G3PK87), ENSGACG00000023515.1 (G3PK89), ENSGACG00000013651.2 (G3PKC0), ENSGACG00000013982.2 (G3PLI1), ENSGACG00000013983.2 (G3PLI2), ENSGACG00000014049.2 (G3PLT0), ENSGACG00000014062.2 (G3PLU4), ENSGACG00000014097.2 (G3PLY9), ENSGACG00000014142.2 (G3PM55), ENSGACG00000014205.2 (G3PMC4), ENSGACG00000014355.2 (G3PMV9), ENSGACG00000014602.2 (G3PNU1), ENSGACG00000014924.2 (G3PQ09), ENSGACG00000014972.2 (G3PQ87), ENSGACG00000015192.2 (G3PR04), ENSGACG00000015321.2 (G3PRH1), ENSGACG00000015356.2 (G3PRL7), ENSGACG00000015471.2 (G3PS26), ENSGACG00000015840.2 (G3PTH4), ENSGACG00000016328.2 (G3PVB5), ENSGACG00000016432.2 (G3PVQ3), ENSGACG00000016452.3 (G3PVT4), ENSGACG00000016463.2 (G3PVV5), ENSGACG00000016501.2 (G3PW10), ENSGACG00000016831.2 (G3PX86), ENSGACG00000016981.2 (G3PXT7), ENSGACG00000017142.2 (G3PYF8), ENSGACG00000017309.2 (G3PZ22), ENSGACG00000017319.2 (G3PZ28), ENSGACG00000017411.2 (G3PZG9), ENSGACG00000017834.2 (G3Q117), ENSGACG00000017961.2 (G3Q1H6), ENSGACG00000017976.2 (G3Q1K0), ENSGACG00000017981.3 (G3Q1K5), ENSGACG00000018228.2 (G3Q2K1), ENSGACG00000018532.2 (G3Q3P5), ENSGACG00000018723.2 (G3Q4E9), ENSGACG00000019227.2 (G3Q6A7), ENSGACG00000019346.2 (G3Q6R2), ENSGACG00000019386.2 (G3Q6W3), ENSGACG00000034600.1 (G3Q717), ENSGACG00000019479.2 (G3Q793), ENSGACG00000019823.2 (G3Q8H9), ENSGACG00000020095.2 (G3Q9I3), ENSGACG00000020603.2 (G3QBI5), ENSGACG00000020763.2 (G3QC36), ENSGACG00000020785.2 (G3QC68), ENSGACG00000020791.2 (G3QC75), ENSGACG00000020884.2 (G3QCJ7)

Pathway: protein ubiquitination (protein modification) in Gasterosteus aculeatus aculeatus.
